Selenocompound metabolism - Heyndrickxia sporothermodurans
KEGG pathway hspo00450
Organism: Heyndrickxia sporothermodurans (Prokaryotes > Bacteria > Bacilli > Heyndrickxia)
Projected from a reference pathway through KEGG orthologs, so not all of it need apply to this organism.
Only part of this genome's gene assignments is listed here.
Class: Metabolism > Metabolism of other amino acids

Reactions
  Hydrogen selenide => Selenophosphoric acid. ATP + Hydrogen selenide + H2O <=> AMP + Selenophosphoric acid + Orthophosphate (R03595, EC 2.7.9.3). Catalysed by selenide, water dikinase: selD (JGZ69_18765).
  L-Selenomethionine => Methaneselenol. L-Selenomethionine + H2O <=> Methaneselenol + Ammonia + 2-Oxobutanoate (R04770, EC 4.4.1.11). Catalysed by methionine-gamma-lyase: megL (JGZ69_10015).
  L-Selenomethionine => Selenomethionyl-tRNA(Met). ATP + L-Selenomethionine + tRNA(Met) <=> AMP + Diphosphate + Selenomethionyl-tRNA(Met) (R04773, EC 6.1.1.10). Catalysed by methionyl-tRNA synthetase: metG (JGZ69_07800).
